Myo-inositol degradation into acetyl-CoA in Salicibibacter cibarius

Class: Polyol metabolism. Proteins placed by automatic annotation (unreviewed entries).

Sub-pathway: acetyl-CoA from myo-inositol
Step 7 of 7: methylmalonate-semialdehyde dehydrogenase (CoA acylating) (EC 1.2.1.27). Genes: iolA (HUG15_04860, A0A7T6Z299)
  3-oxopropanoate + NAD(+) + CoA + H2O = hydrogencarbonate + acetyl-CoA + NADH + H(+) [RHEA:76615]
  2-methyl-3-oxopropanoate + NAD(+) + CoA + H2O = propanoyl-CoA + hydrogencarbonate + NADH + H(+) [RHEA:20804]
